Glycolysis / Gluconeogenesis in Arachidicoccus rhizosphaerae Vu 144
Subsystem of EMBL GEMs Arachidicoccus rhizosphaerae Vu 144, a genome-scale metabolic model of Arachidicoccus rhizosphaerae Vu 144. It holds 20 reactions and 22 genes.
The model file names no subsystems; reactions are grouped by the subsystem or pathway that their identifiers have in BiGG, VMH, KEGG or MetaCyc, so a group may be only a fragment of its pathway.

1. Alcohol dehydrogenase (ethanol, NADP) (ALCD2y), EC 1.1.1.1, 1.1.1.184, 1.1.1.2
   Ethanol + NADP+ <=> Acetaldehyde + H+ + NADPH  (cytosol)
   Genes: WP_091393260.1

2. Enolase (ENO), EC 4.2.1.11
   D-Glycerate 2-phosphate <=> H2O + Phosphoenolpyruvate  (cytosol)
   Genes: WP_091393285.1

3. Pyruvate kinase (PYK), EC 2.7.1.40
   ADP + H+ + Phosphoenolpyruvate => ATP + Pyruvate  (cytosol)
   Genes: WP_091394710.1 or WP_091396847.1

4. Pyruvate-ferredoxin oxidoreductase (POR_syn), EC 1.2.7.1, 1.2.7.11
   CoA + Pyruvate + 2 Oxidized ferredoxin => Acetyl-CoA + CO2 + H+ + 2 Reduced ferredoxin  (cytosol)

5. Glucose-1-phosphatase (G1PPpp), EC 3.1.3.10
   D-Glucose 1-phosphate + H2O => D-Glucose + Phosphate  (periplasm)
   Genes: WP_091400225.1

6. Hexokinase (D-glucose:ATP) (HEX1), EC 2.7.1.2
   ATP + D-Glucose => ADP + D-Glucose 6-phosphate + H+  (cytosol)
   Genes: WP_091392291.1 or WP_091392855.1

7. Glucose-6-phosphate isomerase (PGI), EC 5.3.1.9
   D-Glucose 6-phosphate <=> D-Fructose 6-phosphate  (cytosol)
   Genes: WP_091393449.1

8. Phosphofructokinase (PFK), EC 2.7.1.11
   ATP + D-Fructose 6-phosphate => ADP + D-Fructose 1,6-bisphosphate + H+  (cytosol)
   Genes: WP_091396843.1

9. Fructose-bisphosphate aldolase (FBA), EC 4.1.2.13
   D-Fructose 1,6-bisphosphate <=> Dihydroxyacetone phosphate + Glyceraldehyde 3-phosphate  (cytosol)
   Genes: WP_091401463.1

10. Triose-phosphate isomerase (TPI), EC 5.3.1.1
   Dihydroxyacetone phosphate <=> Glyceraldehyde 3-phosphate  (cytosol)
   Genes: WP_091392633.1 or WP_091400332.1

11. Glyceraldehyde-3-phosphate dehydrogenase (GAPD), EC 1.2.1.59
   Glyceraldehyde 3-phosphate + NAD+ + Phosphate <=> 3-Phospho-D-glyceroyl phosphate + H+ + NADH  (cytosol)
   Genes: WP_091392203.1

12. Phosphoglycerate kinase (PGK), EC 2.7.2.3
   3-Phospho-D-glycerate + ATP <=> 3-Phospho-D-glyceroyl phosphate + ADP  (cytosol)
   Genes: WP_091392633.1

13. Fructose-bisphosphatase (FBP), EC 3.1.3.11
   D-Fructose 1,6-bisphosphate + H2O => D-Fructose 6-phosphate + Phosphate  (cytosol)
   Genes: WP_091392382.1

14. PEPCK re (PEPCK_re), EC 4.1.1.32
   GTP + Oxaloacetate => CO2 + GDP + Phosphoenolpyruvate  (cytosol)
   Genes: WP_091396712.1

15. Phosphoglycerate mutase (PGM), EC 5.4.2.12
   D-Glycerate 2-phosphate <=> 3-Phospho-D-glycerate  (cytosol)
   Genes: WP_091399761.1 or WP_091400972.1

16. 1,4-alpha-glucan branching enzyme (glycogen -> bglycogen) (GLBRAN2), EC 2.4.1.18
   Glycogen => Branching glycogen  (cytosol)
   Genes: WP_091393384.1

17. Glycogen debranching enzyme (bglycogen -> glycogen) (GLDBRAN2), EC 2.4.1.18
   Branching glycogen => Glycogen  (cytosol)

18. Glycogen phosphorylase (GLCP)
   Glycogen + Phosphate => D-Glucose 1-phosphate  (cytosol)
   Genes: WP_091393384.1 or WP_091394518.1

19. Glucose-1-phosphate adenylyltransferase (GLGC), EC 2.7.7.27
   ATP + D-Glucose 1-phosphate + H+ => ADPglucose + Diphosphate  (cytosol)
   Genes: WP_091400225.1

20. Glycogen synthase (ADPGlc) (GLCS1), EC 2.4.1.21
   ADPglucose => ADP + Glycogen + H+  (cytosol)
   Genes: WP_091394941.1 or WP_091397094.1 or WP_091400223.1

Genes: WP_091393260.1, WP_091393285.1, WP_091401463.1, WP_091392382.1, WP_091400225.1, WP_091392203.1, WP_091393384.1, WP_091394518.1, WP_091394941.1, WP_091397094.1, WP_091400223.1, WP_091392291.1, WP_091392855.1, WP_091396712.1, WP_091396843.1, WP_091393449.1, WP_091392633.1, WP_091399761.1, WP_091400972.1, WP_091394710.1, WP_091396847.1, WP_091400332.1